Glutathione metabolism in Brunnivagina elsteri CCALA 953

Class: Sulfur metabolism. Proteins placed by automatic annotation (unreviewed entries).

Member: glutathione gamma-glutamate hydrolase (EC 3.4.19.13); gamma-glutamyltransferase (EC 2.3.2.2). Genes: ggt (CK510_11770, A0A2A2TJC7)
  an S-substituted glutathione + H2O = an S-substituted L-cysteinylglycine + L-glutamate [RHEA:59468]
  an N-terminal (5-L-glutamyl)-[peptide] + an alpha-amino acid = 5-L-glutamyl amino acid + an N-terminal L-alpha-aminoacyl-[peptide] [RHEA:23904]
  glutathione + H2O = L-cysteinylglycine + L-glutamate [RHEA:28807]
